EMBL GEMs Sinomicrobium oceani CGMCC 1 12145: Amino acids and related molecules
Organism: Sinomicrobium oceani CGMCC 1 12145
16 reactions and 11 genes.
The model file names no subsystems; reactions are grouped by the subsystem or pathway that their identifiers have in BiGG, VMH, KEGG or MetaCyc, so a group may be only a fragment of its pathway.

reaction | equation | compartment | EC | gene rule | PMID
Tetrahydrodipicolinate acetyltransferase | Acetyl-CoA + H2O + 2,3,4,5-Tetrahydrodipicolinate => CoA + N Acetyl L 2 amino 6 oxopimelate | cytosol | 2.3.1.-, 2.3.1.89 | WP_072318267.1 | -
Acetyl L L diaminopimelate aminotransferase | L-Glutamate + N Acetyl L 2 amino 6 oxopimelate => 2-Oxoglutarate + N6 Acetyl LL 2 6 diaminopimelate | cytosol | - | WP_072317674.1 | -
N6 acetyl LL 2 6 diaminoheptanedioate amidohydrolase | H2O + N6 Acetyl LL 2 6 diaminopimelate <=> LL-2,6-Diaminoheptanedioate + Acetate | cytosol | - | WP_072315334.1 | -
Arginase | L-Arginine + H2O => Urea + L Ornithine | cytosol | 3.5.3.1 | WP_072318385.1 | -
Ornithine carbamoyltransferase | Carbamoyl phosphate + L Ornithine <=> L-Citrulline + H+ + Phosphate | cytosol | 2.1.3.3 | WP_072317925.1 | -
Dihydroxy acid dehydratase  2 3 dihydroxy 3 methylpentanoate | (R)-2,3-Dihydroxy-3-methylpentanoate => H2O + R 2 Oxo 3 methylpentanoate | cytosol | - | - | -
Isoleucine dehydrogenase | H2O + L-Isoleucine + NAD+ <=> H+ + NADH + Ammonium + R 2 Oxo 3 methylpentanoate | cytosol | 1.4.1.20, 1.4.1.9 | WP_072317134.1 | -
Imidazole glycerol 3 phosphate synthase | L-Glutamine + 5-[(5-phospho-1-deoxyribulos-1-ylamino)methylideneamino]-1-(5-phosphoribosyl)imidazole-4-carboxamide => 5-Amino-1-(5-Phospho-D-ribosyl)imidazole-4-carboxamide + D-erythro-1-(Imidazol-4-yl)glycerol 3-phosphate + L-Glutamate + 2 H+ | cytosol | 2.4.2.-, 4.1.3.-, 4.3.2. | WP_072315894.1 | -
Histidinol phosphate transaminase | L-Glutamate + 3-(Imidazol-4-yl)-2-oxopropyl phosphate => 2-Oxoglutarate + H+ + L-Histidinol phosphate | cytosol | 2.6.1.9 | WP_072316762.1 | -
Imidazolonepropionase | H2O + 4-Imidazolone-5-propanoate => N-Formimidoyl-L-glutamate | cytosol | 3.5.2, 3.5.2.7 | WP_072316095.1 | -
Methylmalonate semialdehyde dehydrogenase  acylating | CoA + NAD+ + S Methylmalonate semialdehyde => CO2 + NADH + Propanoyl-CoA | cytosol | - | - | -
5 deoxyribos 5 ylhomocysteinase | H2O + S-Ribosyl-L-homocysteine => L-Homocysteine + D-Ribose | cytosol | 4.4.1.21 | - | -
O succinylhomoserine lyase  methanethiol | O-Succinyl-L-homoserine + Methanethiol => H+ + L-Methionine + Succinate | cytosol | 4.2.99.9 | - | -
L methionine S oxide reductase  H2O2 | Hydrogen peroxide + L-Methionine => H2O + L Methionine S oxide | cytosol | - | WP_083564762.1 | -
L methionine S oxide reductase  trdrd | Reduced thioredoxin + L Methionine S oxide => H2O + L-Methionine + Oxidized thioredoxin | cytosol | 1.8.4.13, 1.8.4.14 | WP_083564762.1 | -
Tryptophanase  L cysteine | L-Cysteine + H2O => H+ + Hydrogen sulfide + Ammonium + Pyruvate | cytosol | 4.4.1.1, 4.4.1.28, 4.4.1.8 | WP_072316831.1 | -

Genes: WP_072315334.1, WP_072318267.1, WP_072317674.1, WP_072318385.1, WP_072316762.1, WP_072315894.1, WP_072317134.1, WP_072316095.1, WP_083564762.1, WP_072317925.1, WP_072316831.1